16bestgem Pylaiella littoralis: serotonin degradation
Organism: Pylaiella littoralis
6 reactions and 36 genes.

- serotonin + 3'-phosphoadenylyl-sulfate → adenosine 3',5'-bisphosphate + serotonin O-sulfate + H+ in the cytosol. serotonin sulfotransferase, encoded by (P_littoralis_Contig1178_3_6) or (P_littoralis_Contig76_50_5) or (P_littoralis_Contig686_15_2 and P_littoralis_Contig76_50_5 and P_littoralis_Contig1178_3_6).
- serotonin + dioxygen + H2O → 5-hydroxyindole acetaldehyde + ammonium + hydrogen peroxide in the cytosol. 5-Hydroxytryptamine:oxygen, encoded by P_littoralis_Contig87_180_1.
- 5-hydroxyindole acetaldehyde + NAD+ + H2O → 5-hydroxyindole acetate + NADH + 2 H+ in the cytosol. 5-Hydroxyindoleacetaldehyde:NAD+ oxidoreductase, encoded by (P_littoralis_Contig623_53_1 and P_littoralis_Contig594_6_1) or (P_littoralis_Contig1583_1_1) or (P_littoralis_Contig66_168_3) or (P_littoralis_Contig65_62_3) or (P_littoralis_Contig258_78_1) or (P_littoralis_Contig229_39_2) or (P_littoralis_Contig598_23_2) or (P_littoralis_Contig623_53_1) or (P_littoralis_Contig594_6_1) or (P_littoralis_Contig176_8_3) or (P_littoralis_Contig28_140_3) or (P_littoralis_Contig535_15_1) or (P_littoralis_Contig968_8_1).
- 5-hydroxyindole acetaldehyde + NADH + H+ → 5-hydroxytryptophol + NAD+ in the cytosol. 5-hydroxytryptophol dehydrogenase, encoded by (P_littoralis_Contig270_70_1) or (P_littoralis_Contig428_19_2) or (P_littoralis_Contig99_40_1).
- 5-hydroxytryptophol + 3'-phosphoadenylyl-sulfate → adenosine 3',5'-bisphosphate + H+ + 5-hydroxytryptophol sulfate in the cytosol. 5-hydroxytryptophol sulfotransferase, encoded by (P_littoralis_Contig1178_3_6) or (P_littoralis_Contig76_50_5) or (P_littoralis_Contig686_15_2 and P_littoralis_Contig76_50_5 and P_littoralis_Contig1178_3_6).
- UDP-α-D-glucuronate + 5-hydroxytryptophol → 5-hydroxytryptophol glucuronide + UDP + H+ in the cytosol. 5-hydroxytryptophol UDP-glucuronosyltransferase, encoded by (P_littoralis_Contig323_8_3) or (P_littoralis_Contig81_145_2) or (P_littoralis_Contig54_101_1) or (P_littoralis_Contig25_146_1) or (P_littoralis_Contig374_48_6) or (P_littoralis_Contig27_174_1) or (P_littoralis_Contig667_4_2 and P_littoralis_Contig442_38_2 and P_littoralis_Contig660_4_1 and P_littoralis_Contig33_161_1 and P_littoralis_Contig667_29_1 and P_littoralis_Contig782_1_1) or (P_littoralis_Contig406_45_1) or (P_littoralis_Contig499_45_6) or (P_littoralis_Contig291_63_2) or (P_littoralis_Contig88_49_4) or (P_littoralis_Contig492_33_9).